Pavir.2KG230400 targets (part 9 of 11)
Panicum virgatum, PlantRegMap

Genes with the motif in their promoter, continued:
Pavir.1NG539200, Pavir.3NG029500, Pavir.9NG700800, Pavir.4KG054500, Pavir.9NG422800, Pavir.6KG273500, Pavir.2NG422200, Pavir.2NG246400, Pavir.2NG090900, Pavir.9NG462700, Pavir.9NG035100, Pavir.5NG078300, Pavir.5KG121400, Pavir.1KG134500, Pavir.3KG234800, Pavir.2NG051700, Pavir.7KG344200, Pavir.7KG092800, Pavir.5NG353300, Pavir.1NG243200, Pavir.2KG532500, Pavir.6NG035800, Pavir.2KG256600, Pavir.9KG595100, Pavir.1KG543200,
Pavir.9KG244400, Pavir.4KG190000, Pavir.6KG043700, Pavir.5NG625100, Pavir.7NG341600, Pavir.J686000, Pavir.1KG366400, Pavir.2NG212500, Pavir.8NG068300, Pavir.3KG425500, Pavir.3KG121300, Pavir.6KG323600, Pavir.7KG319800, Pavir.1NG135700, Pavir.6KG205300, Pavir.1KG354000, Pavir.3KG429200, Pavir.2KG194100, Pavir.7NG449100, Pavir.7KG415100, Pavir.6KG205600, Pavir.5KG078400, Pavir.2KG097200, Pavir.8NG124400, Pavir.9NG110600,
Pavir.9KG143800, Pavir.7NG374000, Pavir.1KG398000, Pavir.9NG064600, Pavir.1KG184600, Pavir.1NG071200, Pavir.2NG479800, Pavir.5NG185700, Pavir.3NG200700, Pavir.1NG360100, Pavir.9KG260700, Pavir.6KG307700, Pavir.1KG394100, Pavir.8KG075700, Pavir.1NG009900, Pavir.3NG038500, Pavir.5KG211400, Pavir.2KG079500, Pavir.9KG543200, Pavir.7NG249100, Pavir.7KG277000, Pavir.7NG229600, Pavir.9NG164600, Pavir.9NG488100, Pavir.3KG313100,
Pavir.3NG130800, Pavir.8NG244300, Pavir.2NG498300, Pavir.6NG243600, Pavir.J286100, Pavir.6KG224100, Pavir.2KG343200, Pavir.8KG088300, Pavir.9NG319600, Pavir.5NG110800, Pavir.9NG576200, Pavir.9NG095100, Pavir.9NG713000, Pavir.1NG328400, Pavir.8NG114300, Pavir.7NG219200, Pavir.7NG402000, Pavir.2NG579000, Pavir.9NG478100, Pavir.3KG049800, Pavir.1KG555500, Pavir.3NG108900, Pavir.1NG430300, Pavir.4KG079900, Pavir.2KG012800,
Pavir.6NG222000, Pavir.9KG062200, Pavir.5KG232400, Pavir.J285600, Pavir.1KG336200, Pavir.3KG458700, Pavir.9NG622800, Pavir.5KG047500, Pavir.5NG249700, Pavir.2NG372600, Pavir.3KG385100, Pavir.8NG175000, Pavir.9NG239400, Pavir.6NG353900, Pavir.6KG013600, Pavir.5KG461900, Pavir.4NG092100, Pavir.4NG068700, Pavir.9NG132800, Pavir.8NG156800, Pavir.3KG341600, Pavir.8KG074800, Pavir.1KG108400, Pavir.8NG172900, Pavir.5NG034300,
Pavir.7KG310200, Pavir.J431600, Pavir.4NG205500, Pavir.3NG060600, Pavir.5NG027600, Pavir.7KG193800, Pavir.2NG592800, Pavir.3KG175400, Pavir.1KG329400, Pavir.4NG127900, Pavir.2KG481700, Pavir.9KG312300, Pavir.7KG219600, Pavir.9NG275300, Pavir.2NG268600, Pavir.3NG084100, Pavir.8NG249300, Pavir.7KG294900, Pavir.7KG274100, Pavir.5NG639100, Pavir.9NG641900, Pavir.2KG512400, Pavir.5KG566400, Pavir.9NG705100, Pavir.7NG004800,
Pavir.J142200, Pavir.6KG270300, Pavir.9NG757400, Pavir.5KG714100, Pavir.3KG463300, Pavir.7NG149300, Pavir.9NG631100, Pavir.8NG330000, Pavir.5KG770300, Pavir.9NG578000, Pavir.5KG640200, Pavir.1NG439900, Pavir.2NG106900, Pavir.9NG148700, Pavir.2KG090300, Pavir.4NG147600, Pavir.8NG254000, Pavir.4KG298400, Pavir.4KG039300, Pavir.2KG260100, Pavir.5NG345600, Pavir.J709000, Pavir.2NG280200, Pavir.7KG424000, Pavir.5KG511400,
Pavir.9NG014000, Pavir.6KG040700, Pavir.5NG527900, Pavir.9NG022200, Pavir.9KG508200, Pavir.5KG359200, Pavir.5NG349200, Pavir.4KG381400, Pavir.6KG137000, Pavir.7NG129800, Pavir.7KG321300, Pavir.5KG114600, Pavir.5NG207700, Pavir.9NG118600, Pavir.7NG016100, Pavir.9KG011500, Pavir.3KG202300, Pavir.2NG126900, Pavir.2KG232200, Pavir.J573500, Pavir.2KG089200, Pavir.3NG325100, Pavir.1NG358600, Pavir.3NG021100, Pavir.7NG310100,
Pavir.3NG036400, Pavir.8KG306300, Pavir.9NG285400, Pavir.7KG138600, Pavir.9KG531800, Pavir.6KG006600, Pavir.9NG353200, Pavir.5NG218100, Pavir.4KG404100, Pavir.9KG423200, Pavir.4NG339600, Pavir.9KG447900, Pavir.7KG363400, Pavir.1NG341600, Pavir.3KG305800, Pavir.2KG407100, Pavir.1KG176000, Pavir.9KG575600, Pavir.9NG584200, Pavir.3KG358800, Pavir.9KG375400, Pavir.6NG073400, Pavir.5NG055800, Pavir.1KG117700, Pavir.2NG424800,
Pavir.7NG144900, Pavir.9NG322700, Pavir.J540700, Pavir.1NG343200, Pavir.3KG258900, Pavir.3KG426500, Pavir.5NG444200, Pavir.3KG513900, Pavir.5KG358700, Pavir.8NG198200, Pavir.4KG400900, Pavir.4KG066800, Pavir.9NG167800, Pavir.6NG056100, Pavir.3KG574600, Pavir.3NG310300, Pavir.J441100, Pavir.J775700, Pavir.3KG314100, Pavir.3KG312700, Pavir.1NG128200, Pavir.7NG396200, Pavir.9NG292200, Pavir.5NG229600, Pavir.2KG445100,
Pavir.6KG062900, Pavir.2NG246500, Pavir.6KG029800, Pavir.3KG554700, Pavir.1KG410700, Pavir.2NG064200, Pavir.6NG010400, Pavir.9KG493300, Pavir.9NG474500, Pavir.7KG324300, Pavir.9KG416200, Pavir.4NG037900, Pavir.1NG070200, Pavir.5NG410600, Pavir.1KG533800, Pavir.5NG508500, Pavir.7NG260100, Pavir.5KG723100, Pavir.6KG031000, Pavir.8KG180800, Pavir.9NG486300, Pavir.J166600, Pavir.9NG183000, Pavir.4NG321300, Pavir.5NG326400,
Pavir.5KG090300, Pavir.5KG775000, Pavir.4KG232600, Pavir.2NG256100, Pavir.8KG140100, Pavir.6KG336300, Pavir.J322700, Pavir.1KG276300, Pavir.1KG268300, Pavir.3KG354500, Pavir.J074400, Pavir.3KG355000, Pavir.5NG584100, Pavir.1KG533900, Pavir.5NG395900, Pavir.2NG424500, Pavir.6KG175900, Pavir.J115300, Pavir.2NG291400, Pavir.1KG237200, Pavir.5KG338900, Pavir.7NG085100, Pavir.1KG335500, Pavir.5NG423200, Pavir.5NG362000,
Pavir.J095300, Pavir.7KG424700, Pavir.9NG048700, Pavir.9NG636700, Pavir.8KG014300, Pavir.6KG346700, Pavir.9NG588200, Pavir.9KG351800, Pavir.5KG400300, Pavir.5NG534300, Pavir.7KG035300, Pavir.1NG175300, Pavir.6NG365500, Pavir.2NG503000, Pavir.J111300, Pavir.1NG528800, Pavir.J688300, Pavir.9KG556500, Pavir.J604200, Pavir.6NG238400, Pavir.4KG392600, Pavir.5NG574100, Pavir.7NG097500, Pavir.4KG270600, Pavir.6KG093500,
Pavir.3KG521400, Pavir.8KG096000, Pavir.6NG148500, Pavir.1NG253100, Pavir.7NG194400, Pavir.7KG315400, Pavir.J423400, Pavir.9KG229100, Pavir.7KG303000, Pavir.2KG305600, Pavir.8KG302600, Pavir.5NG280400, Pavir.7KG175400, Pavir.1NG070800, Pavir.8NG127300, Pavir.8KG224800, Pavir.4NG293600, Pavir.1KG542900, Pavir.8NG101200, Pavir.8KG215700, Pavir.1KG085300, Pavir.2NG425600, Pavir.7NG133700, Pavir.5KG447500, Pavir.5NG126400,
Pavir.2NG385800, Pavir.4KG352900, Pavir.J769000, Pavir.2NG151400, Pavir.1NG191400, Pavir.9NG572300, Pavir.7NG129700, Pavir.2KG432100, Pavir.2NG213500, Pavir.1NG384300, Pavir.9NG562400, Pavir.9KG430500, Pavir.8NG051400, Pavir.7KG092200, Pavir.8KG092000, Pavir.3NG229800, Pavir.3KG414200, Pavir.9NG747000, Pavir.J693600, Pavir.1KG543700, Pavir.J547400, Pavir.J146400, Pavir.3KG453300, Pavir.2KG582500, Pavir.4NG281100,
Pavir.6NG319400, Pavir.7KG014800, Pavir.1NG507900, Pavir.1NG544200, Pavir.3NG224300, Pavir.8KG281400, Pavir.3KG035800, Pavir.4KG108600, Pavir.8KG268300, Pavir.7KG168900, Pavir.7NG270100, Pavir.3KG167100, Pavir.4NG292400, Pavir.5KG760700, Pavir.9KG201900, Pavir.2NG419000, Pavir.2KG340900, Pavir.3KG224200, Pavir.5NG384000, Pavir.6KG293000, Pavir.8KG329800, Pavir.1KG091900, Pavir.6NG233200, Pavir.9KG005000, Pavir.1NG267000,
Pavir.9NG647900, Pavir.7KG213100, Pavir.8NG157900, Pavir.5KG076300, Pavir.9KG447500, Pavir.4KG127900, Pavir.5KG065800, Pavir.2NG136700, Pavir.6KG044500, Pavir.5KG013300, Pavir.7KG046200, Pavir.8NG187700, Pavir.6KG176200, Pavir.9NG454200, Pavir.6NG028300, Pavir.1NG518400, Pavir.7KG350800, Pavir.9NG540200, Pavir.7NG164600, Pavir.5KG651200, Pavir.1KG546100, Pavir.1NG433200, Pavir.5NG129500, Pavir.9KG446700, Pavir.7KG375000,
Pavir.6KG070600, Pavir.J538300, Pavir.9KG232200, Pavir.7KG402800, Pavir.6KG322900, Pavir.7NG159500, Pavir.1NG138000, Pavir.3KG286900, Pavir.2KG075100, Pavir.5KG233500, Pavir.2KG439900, Pavir.5KG550400, Pavir.9KG430700, Pavir.2NG002700, Pavir.7KG360500, Pavir.2NG012800, Pavir.9KG134900, Pavir.5NG159200, Pavir.7KG212300, Pavir.5KG510400, Pavir.4KG174200, Pavir.3KG295600, Pavir.9NG221200, Pavir.5KG456100, Pavir.5KG775500,
Pavir.4KG343600, Pavir.1KG189000, Pavir.2KG050400, Pavir.1NG305800, Pavir.2KG406700, Pavir.5NG453900, Pavir.9NG178100, Pavir.6KG015700, Pavir.6NG039800, Pavir.1KG336700, Pavir.5NG449600, Pavir.2NG157600, Pavir.6NG241600, Pavir.5NG480900, Pavir.7KG254000, Pavir.1NG494400, Pavir.2KG247300, Pavir.5NG564600, Pavir.9KG150300, Pavir.1NG017700, Pavir.3KG217600, Pavir.J539800, Pavir.J287300, Pavir.3KG027300, Pavir.J406100,
Pavir.8KG009000, Pavir.1KG361800, Pavir.J474300, Pavir.5NG063600, Pavir.9NG570000, Pavir.6NG300900, Pavir.5KG153100, Pavir.9NG389800, Pavir.7KG278000, Pavir.7KG386100, Pavir.8NG236800, Pavir.9KG541300, Pavir.9KG503700, Pavir.J710100, Pavir.9NG803000, Pavir.6KG395000, Pavir.8KG107900, Pavir.2KG568100, Pavir.9KG236000, Pavir.9KG625300, Pavir.3KG023000, Pavir.J070600, Pavir.8KG094700, Pavir.2NG144100, Pavir.6KG315500,
Pavir.6NG147000, Pavir.1KG299100, Pavir.2NG650900, Pavir.8KG145400, Pavir.1NG080900, Pavir.3KG209600, Pavir.2NG490700, Pavir.5KG107100, Pavir.9NG298600, Pavir.6NG306700, Pavir.2KG406200, Pavir.7NG365100, Pavir.2KG357000, Pavir.9NG151100, Pavir.1KG247600, Pavir.2NG581900, Pavir.5KG680500, Pavir.9NG410300, Pavir.4KG409600, Pavir.3KG137900, Pavir.6KG256500, Pavir.3KG158700, Pavir.9KG535400, Pavir.5KG203300, Pavir.1NG306300,
Pavir.1KG087800, Pavir.2KG299400, Pavir.3KG029000, Pavir.4NG291900, Pavir.1KG367900, Pavir.5KG076400, Pavir.J080600, Pavir.3NG264300, Pavir.1NG558200, Pavir.3NG075100, Pavir.2NG104900, Pavir.9KG548900, Pavir.5KG013700, Pavir.5NG308900, Pavir.9NG221700, Pavir.5KG759900, Pavir.6NG333000, Pavir.1KG247500, Pavir.7NG023400, Pavir.3KG052400, Pavir.2NG650100, Pavir.5KG397900, Pavir.7NG139400, Pavir.9KG031200, Pavir.5NG349100,
Pavir.1NG446300, Pavir.7KG221100, Pavir.4KG136100, Pavir.5KG023200, Pavir.J690400, Pavir.3KG271200, Pavir.5KG361900, Pavir.2NG350000, Pavir.2KG042900, Pavir.5KG377800, Pavir.J520700, Pavir.5NG518500, Pavir.9NG333000, Pavir.8KG156600, Pavir.9NG475700, Pavir.9KG120500, Pavir.3KG226600, Pavir.7KG125100, Pavir.3KG340500, Pavir.1KG438200, Pavir.9NG827200, Pavir.7KG111800, Pavir.5NG045600, Pavir.6NG215700, Pavir.5NG603500,
Pavir.9NG411200, Pavir.9KG593800, Pavir.3KG203100, Pavir.3KG305700, Pavir.8KG000800, Pavir.1NG159200, Pavir.5NG043100, Pavir.8NG342100, Pavir.J178300, Pavir.7KG306500, Pavir.2NG582900, Pavir.4NG292600, Pavir.9NG179800, Pavir.1KG557500, Pavir.J175700, Pavir.7NG312900, Pavir.7NG317100, Pavir.8KG308600, Pavir.5NG629400, Pavir.4NG193500, Pavir.9KG221800, Pavir.2KG535300, Pavir.2NG265400, Pavir.5KG685400, Pavir.4NG014100,
Pavir.9KG524000, Pavir.7KG232600, Pavir.7NG148900, Pavir.9KG074600, Pavir.5KG084900, Pavir.6NG041200, Pavir.8NG133100, Pavir.J164200, Pavir.5NG304500, Pavir.7KG146700, Pavir.1KG096700, Pavir.1NG472600, Pavir.2KG328200, Pavir.1KG284700, Pavir.2KG202800, Pavir.9NG830500, Pavir.6NG208100, Pavir.7KG395300, Pavir.J012100, Pavir.2NG062900, Pavir.4NG304800, Pavir.4KG108900, Pavir.2KG271000, Pavir.J206600, Pavir.5NG162000,
Pavir.1KG233500, Pavir.2NG406900, Pavir.2NG621000, Pavir.3NG022000, Pavir.4NG254500, Pavir.6NG078400, Pavir.4KG338100, Pavir.2KG018900, Pavir.3KG271400, Pavir.9NG522000, Pavir.3KG452800, Pavir.7NG198500, Pavir.1NG430600, Pavir.3KG226800, Pavir.9KG140600, Pavir.7NG066100, Pavir.7NG323600, Pavir.2NG567100, Pavir.7NG222700, Pavir.3NG241200, Pavir.2NG560800, Pavir.9KG077400, Pavir.7NG150600, Pavir.J474800, Pavir.7KG337900,
Pavir.6NG211700, Pavir.7NG179700, Pavir.1KG552400, Pavir.4KG369600, Pavir.6NG049600, Pavir.2KG566200, Pavir.5NG097600, Pavir.2NG609100, Pavir.3KG168400, Pavir.1KG523600, Pavir.5KG679800, Pavir.5NG033200, Pavir.1NG037500, Pavir.4KG218400, Pavir.5KG206900, Pavir.2KG178900, Pavir.J783500, Pavir.9NG607200, Pavir.2NG402100, Pavir.7NG166600, Pavir.8NG118800, Pavir.5KG213400, Pavir.1KG237300, Pavir.6KG272400, Pavir.5NG145100,
Pavir.9KG547000, Pavir.6KG250000, Pavir.6NG037000, Pavir.6NG274800, Pavir.5KG077500, Pavir.3NG205100, Pavir.5KG240300, Pavir.9NG570600, Pavir.9KG527300, Pavir.9NG641100, Pavir.1NG400400, Pavir.9NG226500, Pavir.5NG503000, Pavir.7NG403300, Pavir.6KG291100, Pavir.9KG032300, Pavir.5NG618700, Pavir.J653200, Pavir.1NG121800, Pavir.8KG066700, Pavir.4NG255600, Pavir.J433400, Pavir.2NG598400, Pavir.1KG280300, Pavir.1NG358700,
Pavir.J161300, Pavir.7KG252200, Pavir.3KG095600, Pavir.4NG182600, Pavir.2NG205900, Pavir.5NG553800, Pavir.9KG445800, Pavir.2NG181900, Pavir.9NG698400, Pavir.7NG192800, Pavir.7KG386000, Pavir.6KG308700, Pavir.1KG003300, Pavir.5KG388800, Pavir.2NG631100, Pavir.4NG340600, Pavir.5KG003100, Pavir.9NG150000, Pavir.7NG323900, Pavir.1KG397000, Pavir.5KG191400, Pavir.7NG436800, Pavir.4KG329200, Pavir.8KG066400, Pavir.4NG017500,
Pavir.3NG250800, Pavir.5NG373600, Pavir.5KG271100, Pavir.5KG569600, Pavir.9NG365500, Pavir.5NG274900, Pavir.3KG255300, Pavir.8NG037000, Pavir.1KG189300, Pavir.5NG392300, Pavir.6KG415800, Pavir.5NG512400, Pavir.1NG456100, Pavir.6NG367900, Pavir.2KG016600, Pavir.5KG205100, Pavir.3NG291700, Pavir.6KG306800, Pavir.5KG556900, Pavir.7NG086800, Pavir.2NG613500, Pavir.2NG384500, Pavir.6NG137500, Pavir.9NG832200, Pavir.6KG153200,
Pavir.5NG065200, Pavir.2KG173400, Pavir.1KG420900, Pavir.9NG703700, Pavir.2NG218100, Pavir.J787700, Pavir.5KG585400, Pavir.1NG363800, Pavir.7KG389100, Pavir.3KG126700, Pavir.4NG344700, Pavir.2NG106700, Pavir.4KG196500, Pavir.J229600, Pavir.4KG109100, Pavir.5NG506700, Pavir.2KG130000, Pavir.9NG187400, Pavir.3KG296600, Pavir.9KG246100, Pavir.1KG302000, Pavir.6NG191700, Pavir.5KG436000, Pavir.3KG150900, Pavir.2KG034400,
Pavir.5NG487800, Pavir.7KG182200, Pavir.9NG134200, Pavir.J021900, Pavir.7KG311400, Pavir.9KG100900, Pavir.7KG048600, Pavir.1NG563900, Pavir.2KG565700, Pavir.4NG036100, Pavir.4NG286600, Pavir.9NG135400, Pavir.J552000, Pavir.2NG240200, Pavir.5KG449000, Pavir.4KG410000, Pavir.3KG041900, Pavir.1NG359700, Pavir.5KG640900, Pavir.5KG777300, Pavir.6NG249200, Pavir.9KG595600, Pavir.7KG330200, Pavir.3KG361400, Pavir.6KG013500,
Pavir.8KG138800, Pavir.1NG446600, Pavir.2KG088300, Pavir.4KG341600, Pavir.9KG543800, Pavir.1KG341200, Pavir.1KG277900, Pavir.3NG006900, Pavir.2NG550100, Pavir.1NG366500, Pavir.3KG067600, Pavir.6NG053900, Pavir.7KG236200, Pavir.3NG193000, Pavir.4KG078100, Pavir.J557900, Pavir.2NG387700, Pavir.1NG376100, Pavir.3KG461900, Pavir.1NG418100, Pavir.3KG415400, Pavir.7NG111600, Pavir.5KG629600, Pavir.5KG030000, Pavir.1NG551000,
Pavir.7NG182300, Pavir.5KG666100, Pavir.4NG216000, Pavir.J393700, Pavir.8NG285400, Pavir.2KG404000, Pavir.5KG413500, Pavir.7NG382300, Pavir.J180200, Pavir.1NG015400, Pavir.4KG136400, Pavir.3NG307900, Pavir.9NG161600, Pavir.J477000, Pavir.4KG014700, Pavir.6KG154700, Pavir.4KG356800, Pavir.5NG345300, Pavir.5NG060400, Pavir.7KG361000, Pavir.9NG631300, Pavir.3KG370100, Pavir.J606200, Pavir.9KG014400, Pavir.1NG405300,
Pavir.3KG029600, Pavir.1KG128400, Pavir.J408500, Pavir.2NG547500, Pavir.7KG187900, Pavir.J384600, Pavir.8NG302800, Pavir.6NG366200, Pavir.5KG518700, Pavir.2KG407700, Pavir.9NG076300, Pavir.5KG352100, Pavir.5KG648300, Pavir.9KG576000, Pavir.8NG072700, Pavir.1NG314400, Pavir.5KG578100, Pavir.7KG283200, Pavir.J318600, Pavir.5KG616700, Pavir.J306500, Pavir.5NG184500, Pavir.6KG246300, Pavir.1NG254800, Pavir.4KG270500,
Pavir.9KG218100, Pavir.9NG756800, Pavir.1KG006600, Pavir.5KG473700, Pavir.3NG304100, Pavir.1KG400900, Pavir.2NG286600, Pavir.8NG278400, Pavir.1NG399700, Pavir.6NG324600, Pavir.3KG473900, Pavir.8KG386700, Pavir.7KG128300, Pavir.1KG516600, Pavir.2NG387200, Pavir.9NG213200, Pavir.3KG408500, Pavir.5NG470700, Pavir.1NG175600, Pavir.6KG104000, Pavir.3KG554900, Pavir.9NG426600, Pavir.3KG417000, Pavir.3KG316700, Pavir.9NG049700,
Pavir.9NG472000, Pavir.1NG511000, Pavir.3KG103300, Pavir.7NG248900, Pavir.6KG100300, Pavir.9KG448900, Pavir.1KG157300, Pavir.7NG372400, Pavir.6KG396900, Pavir.9NG065400, Pavir.3KG066200, Pavir.1NG050400, Pavir.6NG249100, Pavir.2KG324200, Pavir.2NG392700, Pavir.5KG571300, Pavir.1KG019100, Pavir.6NG133400, Pavir.6NG112600, Pavir.9NG395200, Pavir.2NG353900, Pavir.6KG205800, Pavir.5NG647800, Pavir.2NG393900, Pavir.9KG357600,
Pavir.2NG000800, Pavir.7NG105400, Pavir.7KG248500, Pavir.6KG357000, Pavir.1KG216900, Pavir.7KG022500, Pavir.9KG635400, Pavir.5KG121700, Pavir.8NG152900, Pavir.1NG139400, Pavir.1KG332100, Pavir.2KG517700, Pavir.5NG624300, Pavir.7NG012300, Pavir.7KG109600, Pavir.6KG077300, Pavir.2KG518100, Pavir.5KG184800, Pavir.6NG294800, Pavir.2KG184500, Pavir.1KG440000, Pavir.9KG150200, Pavir.9KG488600, Pavir.9NG185200, Pavir.2NG297300,
Pavir.1NG157900, Pavir.4NG233100, Pavir.9NG151700, Pavir.1NG311800, Pavir.3NG203800, Pavir.4KG156000, Pavir.7KG257000, Pavir.3KG328900, Pavir.5KG399800, Pavir.3KG553900, Pavir.5KG106500, Pavir.3KG138100, Pavir.9NG727900, Pavir.5NG076700, Pavir.7NG423300, Pavir.7NG446100, Pavir.6NG126600, Pavir.2NG437500, Pavir.2NG601500, Pavir.8KG187600, Pavir.2NG163400, Pavir.3KG098300, Pavir.9NG427100, Pavir.6KG233400, Pavir.J076700,
Pavir.1NG101700, Pavir.3KG463500, Pavir.3KG079200, Pavir.7NG164000, Pavir.8KG181900, Pavir.3KG180500, Pavir.1KG492000, Pavir.2KG413400, Pavir.2KG444200, Pavir.2NG268000, Pavir.7KG298500, Pavir.5NG028800, Pavir.3KG130700, Pavir.J089200, Pavir.7NG038100, Pavir.J128100, Pavir.6NG358000, Pavir.4KG355800, Pavir.8NG180800, Pavir.9KG282000, Pavir.5KG486900, Pavir.1KG528300, Pavir.8NG278100, Pavir.9KG311600, Pavir.6KG369100,
Pavir.4NG323100, Pavir.7NG063700, Pavir.1KG048900, Pavir.3KG296000, Pavir.3NG254300, Pavir.2KG310600, Pavir.7NG085000, Pavir.J366700, Pavir.5NG147200, Pavir.7NG054300, Pavir.J766600, Pavir.6KG098800, Pavir.2NG499600, Pavir.7NG261200, Pavir.2NG003200, Pavir.9NG181900, Pavir.1KG349000, Pavir.6KG172900, Pavir.J008000, Pavir.2NG380600, Pavir.9NG036400, Pavir.4KG225500, Pavir.2NG265900, Pavir.J260800, Pavir.9KG605200,
Pavir.2KG543900, Pavir.1KG182200, Pavir.9KG008200, Pavir.J632100, Pavir.9NG653100, Pavir.4NG199400, Pavir.6NG103500, Pavir.9KG022700, Pavir.9KG444000, Pavir.2NG524900, Pavir.1KG316400, Pavir.7KG376000, Pavir.9KG609900, Pavir.7NG283700, Pavir.1KG330700, Pavir.9KG239300, Pavir.4NG282500, Pavir.2NG157000, Pavir.8KG117600, Pavir.5KG713000, Pavir.6KG254000, Pavir.6NG050100, Pavir.9NG605700, Pavir.4KG182400, Pavir.6NG253100,
Pavir.6KG066900, Pavir.5NG554600, Pavir.2NG623200, Pavir.6KG218000, Pavir.9KG608900, Pavir.7KG357000, Pavir.4NG055500, Pavir.9NG128600, Pavir.1KG203100, Pavir.1NG248500, Pavir.6NG347700, Pavir.9KG554500, Pavir.7KG054900, Pavir.7KG403800, Pavir.3KG152900, Pavir.2NG007400, Pavir.6NG003800, Pavir.1KG031200, Pavir.2KG401500, Pavir.9KG081700, Pavir.1KG154700, Pavir.3KG438000, Pavir.1NG024900, Pavir.1NG198500, Pavir.6NG312100,
Pavir.1NG532600, Pavir.3NG238900, Pavir.7NG426900, Pavir.8KG391200, Pavir.9NG582600, Pavir.6NG084100, Pavir.9KG409900, Pavir.1KG106800, Pavir.J109000, Pavir.5NG542400, Pavir.4NG109800, Pavir.9NG323800, Pavir.3NG190200, Pavir.9KG558700, Pavir.6KG203700, Pavir.8KG397300, Pavir.6KG193700, Pavir.5KG075000, Pavir.5KG348000, Pavir.3NG045300, Pavir.7KG316800, Pavir.2KG267400, Pavir.5NG591300, Pavir.5NG405900, Pavir.J228900,
Pavir.1NG078600, Pavir.1NG462400, Pavir.5NG571600, Pavir.5KG637500, Pavir.7NG326600, Pavir.4KG103600, Pavir.9KG648700, Pavir.1KG174000, Pavir.1NG021000, Pavir.2NG510500, Pavir.6KG298100, Pavir.9KG463000, Pavir.2NG507000, Pavir.3NG021700, Pavir.9NG428000, Pavir.7KG194100, Pavir.9KG542200, Pavir.2KG166700, Pavir.7NG364400, Pavir.2KG593600, Pavir.7NG403000, Pavir.4NG341700, Pavir.2KG165000, Pavir.1KG460700, Pavir.2NG322400,
Pavir.7KG129200, Pavir.J709700, Pavir.2KG293000, Pavir.9NG481200, Pavir.1NG382400, Pavir.3KG264900, Pavir.9KG604200, Pavir.3KG309100, Pavir.3NG249600, Pavir.2KG497000, Pavir.3KG370800, Pavir.1KG363600, Pavir.9KG223900, Pavir.4NG066500, Pavir.4KG208700, Pavir.1NG271800, Pavir.6KG325400, Pavir.1NG264400, Pavir.4NG118300, Pavir.2NG175000, Pavir.3NG290300, Pavir.5NG006800, Pavir.3KG457900, Pavir.2NG187500, Pavir.4KG214300,
Pavir.6KG083100, Pavir.9KG472200, Pavir.6NG288000, Pavir.2NG344700, Pavir.9NG517500, Pavir.5NG401800, Pavir.9NG560500, Pavir.6NG341300, Pavir.9KG085300, Pavir.9NG152100, Pavir.6KG148100, Pavir.9KG529900, Pavir.9KG571600, Pavir.J394600, Pavir.6KG057600, Pavir.2NG390200, Pavir.7NG067800, Pavir.9KG248400, Pavir.7KG236700, Pavir.2KG369700, Pavir.3NG307000, Pavir.J054900, Pavir.1KG301000, Pavir.4KG236500, Pavir.2KG324400,
Pavir.5NG217600, Pavir.7KG069200, Pavir.6KG209400, Pavir.2NG192200, Pavir.8KG122800, Pavir.1NG319400, Pavir.2KG458400, Pavir.4KG317900, Pavir.2KG487300, Pavir.6NG293300, Pavir.5KG480100, Pavir.2KG582000, Pavir.9NG583100, Pavir.1KG149400, Pavir.9KG112300, Pavir.9NG783300, Pavir.5KG766000, Pavir.8KG092900, Pavir.3KG250000, Pavir.6NG352000, Pavir.3KG276400, Pavir.2KG322000, Pavir.6NG280700, Pavir.2KG134000, Pavir.4NG167300,
Pavir.5KG643000, Pavir.2KG527300, Pavir.9KG113300, Pavir.8NG202200, Pavir.5KG734600, Pavir.3KG497300, Pavir.1KG083500, Pavir.8NG203800, Pavir.2KG283500, Pavir.1KG545700, Pavir.1NG124000, Pavir.6KG340400, Pavir.7KG201600, Pavir.6NG070000, Pavir.6KG329300, Pavir.4KG317800, Pavir.6NG220900, Pavir.9KG155400, Pavir.8NG087400, Pavir.7NG274700, Pavir.1NG000700, Pavir.9KG093600, Pavir.5NG528200, Pavir.J099800, Pavir.8KG009700,
Pavir.6NG343500, Pavir.7KG311500, Pavir.5KG175300, Pavir.3NG044100, Pavir.6NG052600, Pavir.6KG291900, Pavir.J435600, Pavir.J478400, Pavir.4KG086200, Pavir.J061300, Pavir.7KG366600, Pavir.4NG264900, Pavir.7KG309000, Pavir.1KG172200, Pavir.8KG362400, Pavir.8NG294400, Pavir.3KG446100, Pavir.4KG378000, Pavir.5KG535000, Pavir.1NG177000, Pavir.5KG410000, Pavir.6KG405300, Pavir.6KG376100, Pavir.6NG045100, Pavir.7KG092300,
Pavir.3KG030600, Pavir.9KG490000, Pavir.7KG166500, Pavir.J642200, Pavir.3KG116800, Pavir.7NG193400, Pavir.7NG443000, Pavir.5KG740800, Pavir.7KG248100, Pavir.2KG108400, Pavir.4KG139500, Pavir.9NG480400, Pavir.9KG420500, Pavir.5NG458400, Pavir.6NG244200, Pavir.1NG201600, Pavir.5NG400000, Pavir.7KG382600, Pavir.9KG380600, Pavir.7KG111400, Pavir.J730800, Pavir.1NG154200, Pavir.9KG082300, Pavir.3NG187000, Pavir.9KG518400,
Pavir.5NG210500, Pavir.3KG379900, Pavir.3NG131600, Pavir.9KG020300, Pavir.2NG174700, Pavir.7KG079000, Pavir.9KG418800, Pavir.8KG050100, Pavir.6KG154400, Pavir.J636500, Pavir.J596200, Pavir.3NG077300, Pavir.6NG198600, Pavir.J647800, Pavir.5NG049700, Pavir.5NG057100, Pavir.2KG203800, Pavir.6NG106500, Pavir.2NG059600, Pavir.8KG397400, Pavir.1KG014200, Pavir.8KG151500, Pavir.9KG354100, Pavir.3KG059100, Pavir.7KG274500,
Pavir.8NG014500, Pavir.8NG098500, Pavir.8KG363000, Pavir.2NG529900, Pavir.2NG228300, Pavir.9KG017400, Pavir.9KG173000, Pavir.J463600, Pavir.2KG006200, Pavir.5KG313900, Pavir.J642100, Pavir.5NG630100, Pavir.9NG020400, Pavir.5NG596100, Pavir.1KG079200, Pavir.5KG705400, Pavir.7KG407000, Pavir.9KG521100, Pavir.8KG137700, Pavir.6NG019600, Pavir.3NG237000, Pavir.J224800, Pavir.5NG371900, Pavir.9NG093400, Pavir.7NG320500,
Pavir.9NG643600, Pavir.5NG489000, Pavir.6NG075100, Pavir.8NG218600, Pavir.1NG173100, Pavir.7NG260600, Pavir.2KG453600, Pavir.9NG093200, Pavir.3KG347800, Pavir.8KG041500, Pavir.8KG295600, Pavir.3KG390200, Pavir.9KG091800, Pavir.3KG477800, Pavir.9NG444000, Pavir.1NG537300, Pavir.9NG160200, Pavir.9NG545600, Pavir.3KG254700, Pavir.6NG128900, Pavir.3KG195800, Pavir.9KG485300, Pavir.5NG574000, Pavir.3KG366500, Pavir.8KG133600,
Pavir.3KG347200, Pavir.5KG615800, Pavir.7NG353700, Pavir.2KG175200, Pavir.8NG059800, Pavir.6KG231700, Pavir.1NG081100, Pavir.9NG578900, Pavir.2KG227600, Pavir.2NG092400, Pavir.5KG495900, Pavir.3NG315000, Pavir.7KG270800, Pavir.2KG468900, Pavir.7KG139700, Pavir.6NG114600, Pavir.1NG261500, Pavir.5KG664600, Pavir.4KG166400, Pavir.9NG694100, Pavir.6KG093100, Pavir.4NG164500, Pavir.9NG349900, Pavir.2KG315100, Pavir.3NG166800,
Pavir.1NG252800, Pavir.9KG627000, Pavir.1KG035300, Pavir.6KG164300, Pavir.3KG502400, Pavir.9NG500400, Pavir.7NG028600, Pavir.3KG195000, Pavir.5KG128500, Pavir.6NG307900, Pavir.7NG169500, Pavir.4KG170500, Pavir.3NG061500, Pavir.6KG315400, Pavir.9NG853300, Pavir.J332700, Pavir.5KG600300, Pavir.9KG059600, Pavir.2KG536600, Pavir.2KG060600, Pavir.5KG082300, Pavir.6NG248900, Pavir.3NG294600, Pavir.8NG166000, Pavir.J540600,
Pavir.2NG632000, Pavir.1NG062800, Pavir.9KG358500, Pavir.2NG454800, Pavir.3NG260700, Pavir.9KG298800, Pavir.1KG397400, Pavir.9KG600400, Pavir.8KG285400, Pavir.2NG641200, Pavir.4KG053800, Pavir.8KG156500, Pavir.6KG143000, Pavir.6NG362800, Pavir.3NG141200, Pavir.2KG239900, Pavir.4NG308500, Pavir.5KG349700, Pavir.3NG114200, Pavir.1KG085500, Pavir.5NG622800, Pavir.4KG095900, Pavir.3KG265200, Pavir.8KG364400, Pavir.5NG091500,
Pavir.7KG093400, Pavir.6KG298600, Pavir.8NG184200, Pavir.4NG023000, Pavir.7NG080900, Pavir.1KG382100, Pavir.9KG289700, Pavir.8KG284000, Pavir.J126700, Pavir.3NG128800, Pavir.1KG429400, Pavir.7KG422900, Pavir.2KG381500, Pavir.6NG301400, Pavir.2NG159800, Pavir.1NG402000, Pavir.5KG758900, Pavir.5KG487100, Pavir.3KG561800, Pavir.4KG398100, Pavir.5KG743200, Pavir.9KG086000, Pavir.J335300, Pavir.7KG246400, Pavir.6NG239500,
Pavir.2KG509900, Pavir.9NG464700, Pavir.6NG130500, Pavir.2NG457400, Pavir.5KG091300, Pavir.6KG267600, Pavir.9KG631500, Pavir.3NG246600, Pavir.9KG380400, Pavir.9NG078500, Pavir.3NG212100, Pavir.5NG631500, Pavir.9NG006900, Pavir.9KG589200, Pavir.9NG050300, Pavir.7KG048800, Pavir.4NG148900, Pavir.6NG173500, Pavir.9NG792100, Pavir.6KG015800, Pavir.5NG069600, Pavir.4NG107300, Pavir.9KG469100, Pavir.8KG200600, Pavir.5KG471300,
Pavir.5NG086400, Pavir.4KG282700, Pavir.8KG016000, Pavir.7KG073600, Pavir.7NG406400, Pavir.3KG053500, Pavir.4NG092600, Pavir.7KG315000, Pavir.1NG466400, Pavir.7KG075700, Pavir.4NG330300, Pavir.1NG539600, Pavir.J442600, Pavir.1KG441700, Pavir.1KG056100, Pavir.8KG313000, Pavir.2NG630100, Pavir.7NG273100, Pavir.9NG290000, Pavir.9NG813500, Pavir.4NG066100, Pavir.J691300, Pavir.5NG098200, Pavir.7KG370200, Pavir.5KG262800,
Pavir.7NG366200, Pavir.4KG372000, Pavir.4NG206500, Pavir.9KG225800, Pavir.5KG436500, Pavir.8NG136300, Pavir.4KG356300, Pavir.9KG366400, Pavir.7KG399000, Pavir.9KG177800, Pavir.8KG223500, Pavir.7NG224200, Pavir.5NG227900, Pavir.9NG456100, Pavir.5NG488400, Pavir.6KG303300, Pavir.1KG355800, Pavir.3KG459800, Pavir.3NG094000, Pavir.2NG623400, Pavir.7NG328900, Pavir.8NG156100, Pavir.1KG179200, Pavir.J028000, Pavir.9KG094400,
Pavir.1KG305200, Pavir.5KG593900, Pavir.4KG336200, Pavir.2KG321900, Pavir.1NG460200, Pavir.7NG039500, Pavir.5NG176700, Pavir.2KG333000, Pavir.1NG186100, Pavir.9KG115600, Pavir.7NG025600, Pavir.7KG361700, Pavir.3KG127600, Pavir.5NG529900, Pavir.5KG146500, Pavir.5KG066200, Pavir.5NG343500, Pavir.7KG083000, Pavir.9KG378600, Pavir.J118500, Pavir.6NG055700, Pavir.J729200, Pavir.7NG103600, Pavir.3KG134700, Pavir.4KG171200
